A KEGG organism pathway
Organism: Aeromicrobium duanguangcaii (Prokaryotes > Bacteria > Actinomycetota > Aeromicrobium)
Genes are placed on KEGG's reference pathway by orthology. The organism may not use every step.
Only part of this genome's gene assignments is listed here.

[Reactions]
(6Z,9Z,12Z,15Z,18Z,21Z)-Tetracosahexaenoyl-CoA => (2E,6Z,9Z,12Z,15Z,18Z,21Z)-Tetracosaheptaenoyl-CoA. (6Z,9Z,12Z,15Z,18Z,21Z)-Tetracosahexaenoyl-CoA + Oxygen <=> (2E,6Z,9Z,12Z,15Z,18Z,21Z)-Tetracosaheptaenoyl-CoA + Hydrogen peroxide (R07934, EC 1.3.3.6). Catalysed by acyl-CoA oxidase: NP095_13565.
(6Z,9Z,12Z,15Z,18Z)-Tetracosapentaenoyl-CoA => (2E,6Z,9Z,12Z,15Z,18Z)-Tetracosahexaenoyl-CoA. (6Z,9Z,12Z,15Z,18Z)-Tetracosapentaenoyl-CoA + Oxygen <=> (2E,6Z,9Z,12Z,15Z,18Z)-Tetracosahexaenoyl-CoA + Hydrogen peroxide (R07950, EC 1.3.3.6). Catalysed by acyl-CoA oxidase: NP095_13565.

Name of this pathway: Biosynthesis of unsaturated fatty acids - Aeromicrobium duanguangcaii
KEGG pathway adb01040
Class: Metabolism > Lipid metabolism
